Pathway: Lipoic acid metabolism - Ectopseudomonas alcaliphila
KEGG pathway pall00785
Organism: Ectopseudomonas alcaliphila (Prokaryotes > Bacteria > other Gammaproteobacteria > Ectopseudomonas)
Projected from a reference pathway through KEGG orthologs, so not all of it need apply to this organism.
Class: Metabolism > Metabolism of cofactors and vitamins

[Pyruvate oxidation, pyruvate => acetyl-CoA (module M00307, complete in this genome)]
Step 1: Pyruvate + Thiamin diphosphate => 2-(alpha-Hydroxyethyl)thiamine diphosphate. Pyruvate + Thiamin diphosphate <=> 2-(alpha-Hydroxyethyl)thiamine diphosphate + CO2 (R00014, EC 1.2.4.1). Catalysed by pyruvate dehydrogenase E1 component: UYA_02675.
Step 2: 2-(alpha-Hydroxyethyl)thiamine diphosphate + Enzyme N6-(lipoyl)lysine <=> [Dihydrolipoyllysine-residue acetyltransferase] S-acetyldihydrolipoyllysine + Thiamin diphosphate (R03270, EC 1.2.4.1). Catalysed by pyruvate dehydrogenase E1 component: UYA_02675.
Step 3: [Dihydrolipoyllysine-residue acetyltransferase] S-acetyldihydrolipoyllysine => Acetyl-CoA + Enzyme N6-(dihydrolipoyl)lysine. Acetyl-CoA + Enzyme N6-(dihydrolipoyl)lysine <=> CoA + [Dihydrolipoyllysine-residue acetyltransferase] S-acetyldihydrolipoyllysine (R02569, EC 2.3.1.12). Catalysed by pyruvate dehydrogenase E2 component (dihydrolipoyllysine-residue acetyltransferase): UYA_02670.
* Alternative to steps 1-3: Pyruvate => Acetyl-CoA. Pyruvate + CoA + NAD+ <=> Acetyl-CoA + CO2 + NADH + H+ (R00209, EC 1.2.1.104). Catalysed by pyruvate dehydrogenase E1 component: UYA_02675; dihydrolipoyl dehydrogenase: UYA_05215, UYA_13155; pyruvate dehydrogenase E2 component (dihydrolipoyllysine-residue acetyltransferase): UYA_02670.
Step 4: Enzyme N6-(dihydrolipoyl)lysine <=> Enzyme N6-(lipoyl)lysine. Enzyme N6-(dihydrolipoyl)lysine + NAD+ <=> Enzyme N6-(lipoyl)lysine + NADH + H+ (R07618, EC 1.8.1.4). Catalysed by dihydrolipoyl dehydrogenase: UYA_05215, UYA_13155.

[Lipoic acid biosynthesis, plants and bacteria, octanoyl-ACP => dihydrolipoyl-E2/H (module M00881, complete in this genome)]
Step 1: Octanoyl-[acp] => [Lipoyl-carrier protein E2]-N6-octanoyl-L-lysine. Octanoyl-[acp] + Lipoyl-carrier protein E2 <=> [Lipoyl-carrier protein E2]-N6-octanoyl-L-lysine + Acyl-carrier protein (R12427, EC 2.3.1.181). Catalysed by lipoyl(octanoyl) transferase: UYA_19765.
Step 2: [Lipoyl-carrier protein E2]-N6-octanoyl-L-lysine => Enzyme N6-(dihydrolipoyl)lysine. [Lipoyl-carrier protein E2]-N6-octanoyl-L-lysine + [Fe-S] cluster scaffold protein carrying a [4Fe-4S]2+ cluster + 2 S-Adenosyl-L-methionine + 2 Reduced [2Fe-2S] ferredoxin + 8 H+ <=> Enzyme N6-(dihydrolipoyl)lysine + [Fe-S] cluster scaffold protein + 2 Hydrogen sulfide + 4 Fe2+ + 2 L-Methionine + 2 5'-Deoxyadenosine + 2 Oxidized [2Fe-2S] ferredoxin (R12423, EC 2.8.1.8). Catalysed by lipoyl synthase: UYA_19760.
Step 3: From the substrate of step 1: Octanoyl-[acp] => [Glycine cleavage system H]-N6-octanoyl-L-lysine. Octanoyl-[acp] + Glycine cleavage system H <=> [Glycine cleavage system H]-N6-octanoyl-L-lysine + Acyl-carrier protein (R12428, EC 2.3.1.181). Catalysed by lipoyl(octanoyl) transferase: UYA_19765.
Step 4: [Glycine cleavage system H]-N6-octanoyl-L-lysine => Dihydrolipoylprotein. [Glycine cleavage system H]-N6-octanoyl-L-lysine + [Fe-S] cluster scaffold protein carrying a [4Fe-4S]2+ cluster + 2 S-Adenosyl-L-methionine + 2 Reduced [2Fe-2S] ferredoxin + 8 H+ <=> Dihydrolipoylprotein + [Fe-S] cluster scaffold protein + 2 Hydrogen sulfide + 4 Fe2+ + 2 L-Methionine + 2 5'-Deoxyadenosine + 2 Oxidized [2Fe-2S] ferredoxin (R12424, EC 2.8.1.8). Catalysed by lipoyl synthase: UYA_19760.

[Glycine cleavage system (module M00621, complete in this genome)]
Step 1: Glycine + Lipoylprotein <=> [Protein]-S8-aminomethyldihydrolipoyllysine + CO2 (R03425, EC 1.4.4.2). Catalysed by glycine cleavage system P protein (glycine dehydrogenase): UYA_06400.
Step 2: [Protein]-S8-aminomethyldihydrolipoyllysine + Tetrahydrofolate <=> Dihydrolipoylprotein + 5,10-Methylenetetrahydrofolate + Ammonia (R04125, EC 2.1.2.10). Catalysed by glycine cleavage system T protein (aminomethyltransferase): UYA_01560, gcvT (UYA_06390).
Step 3: Dihydrolipoylprotein <=> Lipoylprotein. Dihydrolipoylprotein + NAD+ <=> Lipoylprotein + NADH + H+ (R03815, EC 1.8.1.4). Catalysed by dihydrolipoyl dehydrogenase: UYA_05215, UYA_13155.
Step 4: From the substrate of step 2: Glycine + Tetrahydrofolate => Ammonia + 5,10-Methylenetetrahydrofolate. Glycine + Tetrahydrofolate + NAD+ <=> 5,10-Methylenetetrahydrofolate + Ammonia + CO2 + NADH + H+ (R01221, EC 1.4.1.27). Catalysed by glycine cleavage system P protein (glycine dehydrogenase): UYA_06400; dihydrolipoyl dehydrogenase: UYA_05215, UYA_13155; glycine cleavage system T protein (aminomethyltransferase): UYA_01560, gcvT; glycine cleavage system H protein: UYA_01565, UYA_06405.

[Further reactions]
* 2-Oxoglutarate + Thiamin diphosphate => 3-Carboxy-1-hydroxypropyl-ThPP. 2-Oxoglutarate + Thiamin diphosphate <=> 3-Carboxy-1-hydroxypropyl-ThPP + CO2 (R00621, EC 1.2.4.2). Catalysed by 2-oxoglutarate dehydrogenase E1 component: UYA_13165.
* 3-Carboxy-1-hydroxypropyl-ThPP + Enzyme N6-(lipoyl)lysine <=> [Dihydrolipoyllysine-residue succinyltransferase] S-succinyldihydrolipoyllysine + Thiamin diphosphate (R03316, EC 1.2.4.2). Catalysed by 2-oxoglutarate dehydrogenase E1 component: UYA_13165.
* [Dihydrolipoyllysine-residue succinyltransferase] S-glutaryldihydrolipoyllysine => Enzyme N6-(dihydrolipoyl)lysine + Glutaryl-CoA. Glutaryl-CoA + Enzyme N6-(dihydrolipoyl)lysine <=> CoA + [Dihydrolipoyllysine-residue succinyltransferase] S-glutaryldihydrolipoyllysine (R02571, EC 2.3.1.61). Catalysed by 2-oxoglutarate dehydrogenase E2 component (dihydrolipoamide succinyltransferase): UYA_13160.
* [Dihydrolipoyllysine-residue succinyltransferase] S-succinyldihydrolipoyllysine => Succinyl-CoA + Enzyme N6-(dihydrolipoyl)lysine. Succinyl-CoA + Enzyme N6-(dihydrolipoyl)lysine <=> CoA + [Dihydrolipoyllysine-residue succinyltransferase] S-succinyldihydrolipoyllysine (R02570, EC 2.3.1.61). Catalysed by 2-oxoglutarate dehydrogenase E2 component (dihydrolipoamide succinyltransferase): UYA_13160.

[Modules complete in this genome]
* Glycine cleavage system (M00621)
* Pyruvate oxidation, pyruvate => acetyl-CoA (M00307)
* Lipoic acid biosynthesis, plants and bacteria, octanoyl-ACP => dihydrolipoyl-E2/H (M00881)
